# Chromatin organisation > post-translational histone modification > histone lysine methylation

Organism: Trifolium pratense
Source: MapMan bin assignment (PLAZA 5.0)

Chromatin organisation > post-translational histone modification > histone lysine methylation > COMPASS histone trimethylation complex (6):
- TPR.G24022
- TPR.G3207
- TPR.G9116
- TPR.G25772
- TPR.G13744
- TPR.G14605

Chromatin organisation > post-translational histone modification > histone lysine methylation > class-I histone methyltransferase activities (24):
TPR.G15365, TPR.G26894, TPR.G34716, TPR.G13382, TPR.G8408, TPR.G2951, TPR.G5445, TPR.G33318, TPR.G8747, TPR.G24289, TPR.G17973, TPR.G12954, TPR.G4825, TPR.G8204, TPR.G38523, TPR.G23641, TPR.G31454, TPR.G21855, TPR.G38612, TPR.G33664, TPR.G4117, TPR.G39947, TPR.G21710, TPR.G6471

Chromatin organisation > post-translational histone modification > histone lysine methylation > class-II histone methyltransferase (ASH) (7):
TPR.G21850, TPR.G5816, TPR.G11866, TPR.G29135, TPR.G14496, TPR.G22341, TPR.G17050

Chromatin organisation > post-translational histone modification > histone lysine methylation > class-III histone methyltransferase (Trithorax) (11):
TPR.G12101, TPR.G15357, TPR.G1724, TPR.G19054, TPR.G19347, TPR.G23333, TPR.G30794, TPR.G33662, TPR.G34080, TPR.G4158, TPR.G4744

Chromatin organisation > post-translational histone modification > histone lysine methylation > class-IV histone methyltransferase (ATXR) (3):
TPR.G34656, TPR.G27226, TPR.G34640

Chromatin organisation > post-translational histone modification > histone lysine methylation > class-V histone methyltransferase (Suvar) (4):
- TPR.G29867
- TPR.G5674
- TPR.G35636
- TPR.G31890

Chromatin organisation > post-translational histone modification > histone lysine methylation > AOD group histone demethylase activities (5):
- TPR.G22708
- TPR.G30944
- TPR.G34342
- TPR.G35233
- TPR.G38591

Chromatin organisation > post-translational histone modification > histone lysine methylation > JmjC group histone demethylase activities (42):
TPR.G10536, TPR.G12003, TPR.G13661, TPR.G14216, TPR.G14302, TPR.G1847, TPR.G1943, TPR.G19433, TPR.G21299, TPR.G22405, TPR.G22415, TPR.G22902, TPR.G2415, TPR.G2451, TPR.G24607, TPR.G24610, TPR.G24613, TPR.G27995, TPR.G27998, TPR.G28722, TPR.G29794, TPR.G32411, TPR.G32418, TPR.G33056, TPR.G34450,
TPR.G35181, TPR.G36777, TPR.G36986, TPR.G38499, TPR.G38691, TPR.G40069, TPR.G4023, TPR.G4030, TPR.G4041, TPR.G40864, TPR.G4095, TPR.G4097, TPR.G4792, TPR.G536, TPR.G537, TPR.G6062, TPR.G6625

Chromatin organisation > post-translational histone modification > histone lysine methylation > histone methylation reader activities (7):
- TPR.G27749
- TPR.G14351
- TPR.G2597
- TPR.G24591
- TPR.G33017
- TPR.G5631
- TPR.G39904

Identifier: 12.3.3
Parent bin: Chromatin organisation > post-translational histone modification
Child terms with annotated genes: Chromatin organisation > post-translational histone modification > histone lysine methylation > COMPASS histone trimethylation complex (6); Chromatin organisation > post-translational histone modification > histone lysine methylation > class-I histone methyltransferase activities (24); Chromatin organisation > post-translational histone modification > histone lysine methylation > class-II histone methyltransferase (ASH) (7); Chromatin organisation > post-translational histone modification > histone lysine methylation > class-III histone methyltransferase (Trithorax) (11); Chromatin organisation > post-translational histone modification > histone lysine methylation > class-IV histone methyltransferase (ATXR) (3); Chromatin organisation > post-translational histone modification > histone lysine methylation > class-V histone methyltransferase (Suvar) (4); Chromatin organisation > post-translational histone modification > histone lysine methylation > AOD group histone demethylase activities (5); Chromatin organisation > post-translational histone modification > histone lysine methylation > JmjC group histone demethylase activities (42); Chromatin organisation > post-translational histone modification > histone lysine methylation > histone methylation reader activities (7)
